Pyrroloquinoline quinone biosynthesis in Rivibacter subsaxonicus

Class: Cofactor biosynthesis. Proteins placed by automatic annotation (unreviewed entries).

Member: pyrroloquinoline-quinone synthase (EC 1.3.3.11). Genes: pqqC (EV670_2273, A0A4Q7VNE8)
  6-(2-amino-2-carboxyethyl)-7,8-dioxo-1,2,3,4,7,8-hexahydroquinoline-2,4-dicarboxylate + 3 O2 = pyrroloquinoline quinone + 2 H2O2 + 2 H2O + H(+) [RHEA:10692]
Member: PqqA peptide cyclase (EC 1.21.98.4). Genes: pqqE (EV670_2271, A0A4Q7VNE1)
  [PQQ precursor protein] + S-adenosyl-L-methionine = E-Y cross-linked-[PQQ precursor protein] + 5'-deoxyadenosine + L-methionine + H(+) [RHEA:56836]
Other members. Genes: EV670_2272 (A0A4Q7VNI4), pqqB (EV670_2274, A0A4Q7VNS9)
